Organism: Paenibacillus taihuensis. Proteins placed by automatic annotation (unreviewed entries).

Sub-pathway: phosphatidylglycerol from CDP-diacylglycerol
Step 1 of 2: CDP-diacylglycerol--glycerol-3-phosphate 1-phosphatidyltransferase (EC 2.7.8.5). Genes: A8990_105184 (A0A3D9SHX9), A8990_101285 (A0A3D9SRZ9)
  a CDP-1,2-diacyl-sn-glycerol + sn-glycerol 3-phosphate = a 1,2-diacyl-sn-glycero-3-phospho-(1'-sn-glycero-3'-phosphate) + CMP + H(+) [RHEA:12593]

Pathway: phosphatidylglycerol biosynthesis (phospholipid metabolism) in Paenibacillus taihuensis.
